EMBL GEMs Thioclava marina 11 10 0 13: Membrane Metabolism
Organism: Thioclava marina 11 10 0 13
9 reactions and 1 gene.
The model file names no subsystems; reactions are grouped by the subsystem or pathway that their identifiers have in BiGG, VMH, KEGG or MetaCyc, so a group may be only a fragment of its pathway.

1. FASm220
   3 H+ + (S)-Methylmalonyl-CoA + 2 NADPH + Arachidic acid → CO2 + CoA + H2O + 2 NADP+ + Methyl behenic acid  (cytosol)
   Genes: WP_078573542.1

2. FASm240
   3 H+ + (S)-Methylmalonyl-CoA + 2 NADPH + Methyl behenic acid → CO2 + CoA + H2O + 2 NADP+ + Dimethyl lignoceric acid  (cytosol)
   Genes: WP_078573542.1

3. FASm260
   3 H+ + (S)-Methylmalonyl-CoA + 2 NADPH + Dimethyl lignoceric acid → CO2 + CoA + H2O + 2 NADP+ + Tri-methyl hexacosanoate  (cytosol)
   Genes: WP_078573542.1

4. FASm280
   3 H+ + (S)-Methylmalonyl-CoA + 2 NADPH + Tri-methyl hexacosanoate → CO2 + CoA + H2O + 2 NADP+ + Tetra-methyl octacosanoate  (cytosol)
   Genes: WP_078573542.1

5. PDIMAS
   2 H+ + 2 Tetra-methyl octacosanoate + Phthiocerol A → 2 H2O + Phthiocerol dimycocerosate A (Mtb)  (cytosol)

6. PREPTHS
   14 H+ + 2 Malonyl-CoA + 2 (S)-Methylmalonyl-CoA + 10 NADPH + Eicosanoyl-ACP (n-C20:0) → 2 CO2 + 4 CoA + 5 H2O + 10 NADP+ + Phthiocerol precursor bound ACP  (cytosol)

7. PREPHACPH
   H2O + Phthiocerol precursor bound ACP → Acyl carrier protein + H+ + Phthiocerol precursor  (cytosol)

8. PHTHDLS
   H+ + Phthiocerol precursor → CO2 + Phthiodolone  (cytosol)

9. PHTHS
   S-Adenosyl-L-methionine + NADPH + Phthiodolone → S-Adenosyl-L-homocysteine + NADP+ + Phthiocerol A  (cytosol)